A KEGG organism pathway
Organism: Affinundibacterium cyanobacteriorum (Prokaryotes > Bacteria > Betaproteobacteria > Affinundibacterium)
Genes are placed on KEGG's reference pathway by orthology. The organism may not use every step.
Only part of this genome's gene assignments is listed here.

## Genes
  pnp (RF679_07700): polyribonucleotide nucleotidyltransferase [K00962; EC 2.7.7.8]
  ruvC (RF679_16135): crossover junction endodeoxyribonuclease RuvC [K01159; EC 3.1.21.10]
  dnaG (RF679_14340): DNA primase [K02316; EC 2.7.7.101]
  polA (RF679_14580): DNA polymerase I [K02335; EC 2.7.7.7]
  dnaE (RF679_14215): DNA polymerase III subunit alpha [K02337; EC 2.7.7.7]
  dnaN (RF679_00440): DNA polymerase III subunit beta [K02338; EC 2.7.7.7]
  holA (RF679_12275): DNA polymerase III subunit delta [K02340; EC 2.7.7.7]
  holB (RF679_09505): DNA polymerase III subunit delta' [K02341; EC 2.7.7.7]
  RF679_10415: DUF1653 domain-containing protein [K02342; EC 2.7.7.7]
  dnaX (RF679_10565): DNA polymerase III subunit gamma/tau [K02343; EC 2.7.7.7]
  priB (RF679_10830): primosomal replication protein N [K02686]
  ssb (RF679_17070): single-strand DNA-binding protein [K03111]
  ruvB (RF679_16115): holliday junction DNA helicase RuvB [K03551; EC 5.6.2.4]
  recA (RF679_05005): recombination protein RecA [K03553]
  recX (RF679_05010): regulatory protein [K03565]
  recO (RF679_10690): DNA repair protein RecO (recombination protein O) [K03584]
  recN (RF679_12345): DNA repair protein RecN (Recombination protein N) [K03631]
  recQ (RF679_12185): ATP-dependent DNA helicase RecQ [K03654; EC 5.6.2.4]
  recJ (RF679_09340): single-stranded-DNA-specific exonuclease [K07462; EC 3.1.-.-]

The pathway described above: Homologous recombination - Affinundibacterium cyanobacteriorum
KEGG pathway ucy03440
Class: Genetic Information Processing > Replication and repair

Homologous recombination (HR) is essential for the accurate repair of DNA double-strand breaks (DSBs), potentially lethal lesions. HR takes place in the late S-G2 phase of the cell cycle and involves the generation of a single-stranded region of DNA, followed by strand invasion, formation of a Holliday junction, DNA synthesis using the intact strand as a template, branch migration and resolution. It is investigated that RecA/Rad51 family proteins play a central role. The breast cancer susceptibility protein Brca2 and the RecQ helicase BLM (Bloom syndrome mutated) are tumor suppressors that maintain genome integrity, at least in part, through HR.
